One subsystem of EMBL GEMs Moraxella osloensis CCUG 350, a genome-scale metabolic model of Moraxella osloensis CCUG 350: 6 reactions and 5 genes.
The model file names no subsystems; reactions are grouped by the subsystem or pathway that their identifiers have in BiGG, VMH, KEGG or MetaCyc, so a group may be only a fragment of its pathway.

- D-Glucose 6-phosphate <-> Beta D glucose 6 phosphate in the cytosol. Glucose 6 phosphate isomerase (EC 5.3.1.9), encoded by pgi.
- Alpha-D-Ribose 5-phosphate <-> D-Ribulose 5-phosphate in the cytosol. Ribose-5-phosphate isomerase (EC 5.3.1.6), encoded by WP_062334631.1.
- D-Ribulose 5-phosphate <-> D-Xylulose 5-phosphate in the cytosol. Ribulose 5-phosphate 3-epimerase (EC 5.1.3.1), encoded by WP_062334953.1.
- Alpha-D-Ribose 5-phosphate + D-Xylulose 5-phosphate <-> Glyceraldehyde 3-phosphate + Sedoheptulose 7-phosphate in the cytosol. Transketolase (EC 2.2.1.1), encoded by tkt.
- Glyceraldehyde 3-phosphate + Sedoheptulose 7-phosphate <-> D-Erythrose 4-phosphate + D-Fructose 6-phosphate in the cytosol. Transaldolase (EC 2.2.1.2), encoded by AXE82_RS01265.
- D-Erythrose 4-phosphate + D-Xylulose 5-phosphate <-> D-Fructose 6-phosphate + Glyceraldehyde 3-phosphate in the cytosol. Transketolase (EC 2.2.1.1), encoded by tkt.

Genes: pgi, WP_062334953.1, WP_062334631.1, AXE82_RS01265, tkt

Subsystem: Pentose phosphate pathway